# Oxidative phosphorylation - Butyrivibrio fibrisolvens
KEGG pathway bfi00190
Organism: Butyrivibrio fibrisolvens (Prokaryotes > Bacteria > Clostridia > Butyrivibrio)
The steps and any description are KEGG's general ones. This genome's genes are matched to them by orthology.
Class: Metabolism > Energy metabolism

[Genes]
  CIY_12810: NADH dehydrogenase, FAD-containing subunit [K03885; EC 1.6.5.9]
  CIY_29550: ATP synthase F1 subcomplex alpha subunit [K02111; EC 7.1.2.2, 7.2.2.1]
  CIY_08460: ATP synthase F1 subcomplex beta subunit [K02112; EC 7.1.2.2, 7.2.2.1]
  CIY_29530: ATP synthase F1 subcomplex beta subunit [K02112; EC 7.1.2.2, 7.2.2.1]
  CIY_08450: ATP synthase, F1 gamma subunit [K02115]
  CIY_29540: ATP synthase F1 subcomplex gamma subunit [K02115]
  CIY_29560: ATP synthase F1 subcomplex delta subunit [K02113]
  CIY_08470: ATP synthase F1 subcomplex epsilon subunit [K02114]
  CIY_29520: ATP synthase F1 subcomplex epsilon subunit [K02114]
  CIY_08420: ATP synthase F0 subcomplex
